Pathway: Flagellar assembly - Reichenbachiella carrageenanivorans
KEGG pathway rcg02040
Organism: Reichenbachiella carrageenanivorans (Prokaryotes > Bacteria > Bacteroidota > Reichenbachiella)
Derived from the reference map by orthology, which does not show that the pathway is active here.
Class: Cellular Processes > Cell motility

Genes:
- N7E81_16205: RNA polymerase sigma factor RpoD/SigA [K03086]
- rpoN (N7E81_03825): RNA polymerase factor sigma-54 [K03092]
